EMBL GEMs Polaromonas naphthalenivorans CJ2: Murein Biosynthesis
Organism: Polaromonas naphthalenivorans CJ2
12 reactions and 10 genes.
The model file names no subsystems; reactions are grouped by the subsystem or pathway that their identifiers have in BiGG, VMH, KEGG or MetaCyc, so a group may be only a fragment of its pathway.

reaction | equation | compartment | EC | gene rule | PMID
N-Acetylneuraminate pyruvate-lyase | N-Acetyl-D-mannosamine + H2O + Phosphoenolpyruvate => N-Acetylneuraminate + Phosphate | cytosol | 2.5.1.56 | - | -
Murein D,D-carboxypeptidase (murein5p3p) (periplasm) | H2O + Two linked disacharide pentapeptide and tripeptide murein units (uncrosslinked, middle of chain) => D-Alanine + Two linked disacharide tetrapeptide and tripeptide murein units (uncrosslinked, middle of chain) | periplasm | 3.4.16.4 | WP_011799632.1 or WP_011803209.1 | -
Murein polymerizing transglycosylase | 2 Undecaprenyl-diphospho-N-acetylmuramoyl-(N-acetylglucosamine)-L-ala-D-glu-meso-2,6-diaminopimeloyl-D-ala-D-ala [cytosol] => 2 H+ [cytosol] + 2 Undecaprenyl diphosphate [cytosol] + Two linked disacharide pentapeptide murein units (uncrosslinked, middle of chain) [periplasm] | several | - | WP_011800085.1 or WP_011801450.1 or WP_011801454.1 or WP_011802511.1 or WP_011802791.1 or (WP_011801450.1 and WP_011802375.1) or (WP_011802375.1 and WP_011802511.1) | -
Murein crosslinking transpeptidase 1A:(A2pm->D-ala) (periplasm) | Two linked disacharide pentapeptide murein units (uncrosslinked, middle of chain) => D-Alanine + Two disacharide linked murein units, pentapeptide crosslinked tetrapeptide (A2pm->D-ala) (middle of chain) | periplasm | - | WP_011799611.1 or WP_011800085.1 or WP_011801450.1 or WP_011802791.1 | -
Murein D,D-carboxypeptidase (murein5px4p) (periplasm) | H2O + Two disacharide linked murein units, pentapeptide crosslinked tetrapeptide (A2pm->D-ala) (middle of chain) => D-Alanine + Two disacharide linked murein units, tetrapeptide corsslinked tetrapeptide (A2pm->D-ala) (middle of chain) | periplasm | 3.4.16.4 | WP_011799632.1 or WP_011803209.1 | -
Murein crosslinking transpeptidase 1B:(A2pm->A2pm) (periplasm) | Two linked disacharide pentapeptide murein units (uncrosslinked, middle of chain) => D-Alanyl-D-alanine + Two disacharide linked murein units, pentapeptide corsslinked tripeptide (A2pm->A2pm) (middle of chain) | periplasm | - | WP_011800085.1 or WP_011801450.1 | -
Murein L,D-carboxypeptidase (murein5px3p) (periplasm) | H2O + Two disacharide linked murein units, pentapeptide corsslinked tripeptide (A2pm->A2pm) (middle of chain) => D-Alanyl-D-alanine + Two disacharide linked murein units, tripeptide crosslinked tripeptide (A2pm->A2pm) (middle of chain) | periplasm | 3.4.17.13 | - | -
Murein D,D-carboxypeptidase (murein5p5p) (periplasm) | H2O + Two linked disacharide pentapeptide murein units (uncrosslinked, middle of chain) => D-Alanine + Two linked disacharide pentapeptide and tetrapeptide murein units (uncrosslinked, middle of chain) | periplasm | 3.4.16.4 | WP_011799632.1 or WP_011803209.1 | -
Murein D,D-carboxypeptidase (murein5p4p) (periplasm) | H2O + Two linked disacharide pentapeptide and tetrapeptide murein units (uncrosslinked, middle of chain) => D-Alanine + Two linked disacharide tetrapeptide murein units (uncrosslinked, middle of chain) | periplasm | 3.4.16.4 | WP_011799632.1 or WP_011803209.1 | -
Murein polymerizing transglycosylase 2 (three linked units) | Undecaprenyl-diphospho-N-acetylmuramoyl-(N-acetylglucosamine)-L-ala-D-glu-meso-2,6-diaminopimeloyl-D-ala-D-ala [cytosol] + Two linked disacharide pentapeptide murein units (uncrosslinked, middle of chain) [periplasm] => H+ [cytosol] + Undecaprenyl diphosphate [cytosol] + Three linked disacharide pentapeptide murein units (uncrosslinked, middle of chain) [periplasm] | several | - | WP_011800085.1 or WP_011801450.1 or WP_011802511.1 or WP_011802776.1 or (WP_011801450.1 and WP_011802375.1) or (WP_011802375.1 and WP_011802511.1) | -
Murein crosslinking transpeptidase 1A:(A2pm->D-ala) (periplasm) | Three linked disacharide pentapeptide murein units (uncrosslinked, middle of chain) => 2 D-Alanine + Three disacharide linked murein units (pentapeptide crosslinked tetrapeptide (A2pm->D-ala) tetrapeptide corsslinked tetrapeptide (A2pm->D-ala)) (middle of chain) | periplasm | - | WP_011799611.1 or WP_011800085.1 or WP_011801450.1 or WP_011802791.1 | -
Murein D,D-carboxypeptidase (murein5px4px4p) (periplasm) | H2O + Three disacharide linked murein units (pentapeptide crosslinked tetrapeptide (A2pm->D-ala) tetrapeptide corsslinked tetrapeptide (A2pm->D-ala)) (middle of chain) => D-Alanine + Three disacharide linked murein units (tetrapeptide crosslinked tetrapeptide (A2pm->D-ala) & tetrapeptide corsslinked tetrapeptide (A2pm->D-ala)) (middle of chain) | periplasm | 3.4.16.4 | WP_011799632.1 or WP_011803209.1 | -